A KEGG organism pathway
Organism: Macaca mulatta (rhesus monkey) (Eukaryotes > Animals > Mammals > Primates)
The steps and any description are KEGG's general ones. This genome's genes are matched to them by orthology.

Interactions and regulation (reference wiring, genes placed by orthology):
  LAMC3 group (LAMC3, LAMB4, LAMA2, LAMA1, LAMA5, LAMA3, LAMA4, LAMB1, LAMB2, LAMB3, LAMC1, LAMC2) activates the complex of ITGB1 + ITGA3.
  VCAM1 activates the complex of ITGA9 + ITGB1.
  FN1 activates the complex of ITGB1 + ITGA5.
  FN1 activates the complex of ITGAV + ITGB1.
  COL1A1 group (COL1A1, COL1A2, COL2A1, COL4A2, COL4A1, COL4A6, COL4A5, COL4A4, COL4A3, COL6A3, COL6A2, COL6A6, COL6A5, COL6A1, COL9A2, COL9A1, COL9A3, 693357 [COL6A]) activates the complex of ITGB1 + ITGA1.
  LAMC3 group activates the complex of ITGB1 + ITGA1.
  COL1A1 group activates the complex of ITGA2 + ITGB1.
  LAMC3 group activates the complex of ITGA2 + ITGB1.
  CHAD activates the complex of ITGA2 + ITGB1.
  RELN activates the complex of ITGB1 + ITGA3.
  THBS4 group (THBS4, THBS2, THBS3, COMP, THBS1) activates the complex of ITGB1 + ITGA3.
  LAMC3 group activates the complex of ITGB1 + ITGA6.
  SPP1 activates the complex of ITGA9 + ITGB1.
  TNC group (TNC, TNN, TNR, TNXB) activates the complex of ITGA9 + ITGB1.
  VCAM1 activates the complex of ITGB1 + ITGA4.
  MADCAM1 activates the complex of ITGB1 + ITGA4.
  CDH1 activates the complex of ITGAE + ITGB7.
  ICAM1/ICAM2/ICAM3 activates the complex of ITGAL + ITGB2.
  C3 activates the complex of ITGAM + ITGB2.
  ICAM1 activates the complex of ITGAM + ITGB2.
  FGA/FGB/FGG activates the complex of ITGAM + ITGB2.
  FN1 activates the complex of ITGA8 + ITGB1.
  VTN activates the complex of ITGA8 + ITGB1.
  TNC group activates the complex of ITGA8 + ITGB1.
  FBN1 activates the complex of ITGB1 + ITGA5.
  DSPP activates the complex of ITGB1 + ITGA5.
  SPP1 activates the complex of ITGB1 + ITGA5.
  THBS4 group activates the complex of ITGB1 + ITGA5.
  SPP1 activates the complex of ITGAV + ITGB1.
  VTN activates the complex of ITGAV + ITGB1.
  VTN activates the complex of ITGAV + ITGB3.
  FN1 activates the complex of ITGAV + ITGB3.
  VWF activates the complex of ITGAV + ITGB3.
  SPP1 activates the complex of ITGAV + ITGB3.
  COL1A1 group activates the complex of ITGA10 + ITGB1.
  COL1A1 group activates the complex of ITGA11 + ITGB1.
  LAMC3 group activates the complex of ITGB1 + ITGA7.
  LAMC3 group activates the complex of ITGA6 + ITGB4.
  FN1 activates the complex of ITGA4 + ITGB7.
  FN1 activates the complex of ITGB1 + ITGA4.
  SPP1 activates the complex of ITGB1 + ITGA4.
  THBS4 group activates the complex of ITGB1 + ITGA4.
  MADCAM1 activates the complex of ITGA4 + ITGB7.
  VCAM1 activates the complex of ITGA4 + ITGB7.
  C3 activates the complex of ITGAX + ITGB2.
  ICAM1 activates the complex of ITGAX + ITGB2.
  FGA/FGB/FGG activates the complex of ITGAX + ITGB2.
  ICAM3 activates the complex of ITGAD + ITGB2.
  VCAM1 activates the complex of ITGAD + ITGB2.
  FGA/FGB/FGG activates the complex of ITGAD + ITGB2.
  The complex of NPNT + FREM2/FREM1 + FRAS1 activates the complex of ITGA8 + ITGB1.
  FN1 activates the complex of ITGA2B + ITGB3.
  VWF activates the complex of ITGA2B + ITGB3.
  THBS4 group activates the complex of ITGA2B + ITGB3.
  FGA/FGB/FGG activates the complex of ITGA2B + ITGB3.
  THBS4 group activates the complex of ITGAV + ITGB3.
  VTN activates the complex of ITGAV + ITGB5.
  IBSP activates the complex of ITGAV + ITGB5.
  SPP1 activates the complex of ITGAV + ITGB5.
  DMP1 activates the complex of ITGAV + ITGB3.
  FGA/FGB/FGG activates the complex of ITGAV + ITGB3.
  TGFB1 activates the complex of ITGAV + ITGB5.
  SPP1 activates the complex of ITGA4 + ITGB7.
  FN1 activates the complex of ITGAD + ITGB2.
  VTN activates the complex of ITGA2B + ITGB3.
  FN1 activates the complex of ITGB6 + ITGAV.
  TNC group activates the complex of ITGB6 + ITGAV.
  FN1 activates the complex of ITGB8 + ITGAV.
  DSPP activates the complex of ITGB6 + ITGAV.
  TGFB1 activates the complex of ITGB6 + ITGAV.
  TGFB1 activates the complex of ITGB8 + ITGAV.
  CHAD group (LAMC3, CHAD, COL1A1, COL1A2, COL2A1, COL4A2, COL4A1, COL4A6, COL4A5, COL4A4, COL4A3, COL6A3, COL6A2, COL6A6, COL6A5, COL6A1, COL9A2, COL9A1, COL9A3, THBS4, THBS2, THBS3, COMP, FREM2, FREM1, DMP1, DSPP, FBN1, FGA, FGB, FGG, LAMB4, FN1, NPNT, LAMA2, LAMA1, TNC, TNN, TNR, TNXB, IBSP, ICAM1, ICAM2, ICAM3, LAMA5, LAMA3, LAMA4, LAMB1, LAMB2, LAMB3, LAMC1, LAMC2, RELN, SPP1, TGFB1, THBS1, C3, VCAM1, VTN, VWF, FRAS1, MADCAM1, CDH1, 693357 [COL6A]) activates the complex of ITGB1 group (ITGB1, ITGB2, ITGB3, ITGB4, ITGB5, ITGB6, ITGB7, ITGB8) + ITGA11 group (ITGA11, ITGA6, ITGA1, ITGA2, ITGA2B, ITGA3, ITGA4, ITGA5, ITGA7, ITGA9, ITGAD, ITGAE, ITGAL, ITGAM, ITGAV, ITGAX, ITGA10, ITGA8).
  The complex of ITGB1 group + ITGA11 group activates FLNA/FLNB, TLN1/TLN2, VCL, PXN, ACTN4/ACTN1, FERMT2/FERMT1/FERMT3, the complex of PARVA/PARVG/PARVB + LIMS1/LIMS2 + ILK, PTK2 and SRC.
  PXN activates ACTB/ACTG1/705671 [ACTB_G1].
  VCL activates ACTB/ACTG1/705671 [ACTB_G1].
  TLN1/TLN2 activates ACTB/ACTG1/705671 [ACTB_G1].
  FLNA/FLNB activates ACTB/ACTG1/705671 [ACTB_G1].
  The complex of PARVA/PARVG/PARVB + LIMS1/LIMS2 + ILK activates ACTB/ACTG1/705671 [ACTB_G1] and ARHGEF6.
  ARHGEF6 activates RAC1 group (RAC1, RAC2, RAC3, 695596 [RAC1]) and CDC42.
  CDC42 indirectly activates ACTB/ACTG1/705671 [ACTB_G1].
  RAC1 group indirectly activates ACTB/ACTG1/705671 [ACTB_G1].
  ACTN4/ACTN1 activates ACTB/ACTG1/705671 [ACTB_G1].
  SRC activates PIK3R1 group (PIK3R1, PIK3R3, PIK3R2, PIK3CA, PIK3CD, PIK3CB).
  PIK3R1 group indirectly activates AKT1/AKT2/AKT3.
  AKT1/AKT2/AKT3 activates MTOR by phosphorylation.
  PTK2 activates PIK3R1 group.
  ILK inhibits GSK3B by phosphorylation.
  ILK activates AKT1/AKT2/AKT3 by phosphorylation.
  GSK3B inhibits CTNNB1 by phosphorylation.
  CTNNB1 indirectly activates CCND1/CCND2/CCND3.
  EGF group (EGF, VEGFC, VEGFD, HGF, IGF1, PDGFA, PDGFB, PGF, PDGFC, PDGFD, VEGFA, VEGFB) activates EGFR group (EGFR, ERBB2, FLT1, FLT4, IGF1R, KDR, MET, PDGFRA, PDGFRB).
  EGFR group binds NCK2.
  NCK2 binds LIMS1/LIMS2.

Genes:
  PIK3CA (709959): phosphatidylinositol 4,5-bisphosphate 3-kinase catalytic subunit alpha isoform [K00922; EC 2.7.1.153]
  PIK3CD (710552): phosphatidylinositol 4,5-bisphosphate 3-kinase catalytic subunit delta isoform isoform X1 [K00922; EC 2.7.1.153]
  PIK3CB (716098): phosphatidylinositol 4,5-bisphosphate 3-kinase catalytic subunit beta isoform isoform X1 [K00922; EC 2.7.1.153]
  CTNNB1 (574265): catenin beta-1 [K02105]
  PIK3R1 (698996): phosphatidylinositol 3-kinase regulatory subunit alpha [K02649]
  PIK3R3 (707310): phosphatidylinositol 3-kinase regulatory subunit gamma [K02649]
  PIK3R2 (719367): phosphatidylinositol 3-kinase regulatory subunit beta [K02649]
  GSK3B (713114): glycogen synthase kinase-3 beta isoform X1 [K03083; EC 2.7.11.26]
  VWF (722019): von Willebrand factor precursor [K03900]
  FGA (698244): fibrinogen alpha chain isoform X1 [K03903]
  FGB (698487): fibrinogen beta chain [K03904]
  FGG (698363): fibrinogen gamma chain isoform X1 [K03905]
  C3 (703613): complement C3 [K03990]
  EGF (698619): pro-epidermal growth factor isoform X2 [K04357]
  PDGFA (707725): platelet-derived growth factor subunit A isoform X1 [K04359]
  EGFR (613027): epidermal growth factor receptor isoform X1 [K04361; EC 2.7.10.1]
  PDGFRA (697002): platelet-derived growth factor receptor alpha [K04363; EC 2.7.10.1]
  695596: ras-related C3 botulinum toxin substrate 1-like; K04392 Ras-related C3 botulinum toxin substrate 1 [K04392]
  RAC1 (717755): ras-related C3 botulinum toxin substrate 1 isoform X1 [K04392]
  CDC42 (707637): cell division control protein 42 homolog [K04393]
  FLNA (699524): filamin-A isoform X1 [K04437]
  AKT1 (697747): RAC-alpha serine/threonine-protein kinase [K04456; EC 2.7.11.1]
  AKT2 (700591): RAC-beta serine/threonine-protein kinase [K04456; EC 2.7.11.1]
  AKT3 (714717): RAC-gamma serine/threonine-protein kinase [K04456; EC 2.7.11.1]
  CCND1 (574320): G1/S-specific cyclin-D1 [K04503]
  THBS4 (574276): thrombospondin-4 [K04659]
  THBS2 (708165): thrombospondin-2 [K04659]
  THBS3 (717572): thrombospondin-3 precursor [K04659]
  COMP (720286): cartilage oligomeric matrix protein [K04659]
  ERBB2 (697573): receptor tyrosine-protein kinase erbB-2 isoform X1 [K05083; EC 2.7.10.1]
  IGF1R (708227): insulin-like growth factor 1 receptor precursor [K05087; EC 2.7.10.1]
  PDGFRB (711353): platelet-derived growth factor receptor beta [K05089; EC 2.7.10.1]
  FLT1 (574133): vascular endothelial growth factor receptor 1 isoform X1 [K05096; EC 2.7.10.1]
  FLT4 (716412): vascular endothelial growth factor receptor 3 isoform X1 [K05097; EC 2.7.10.1]
  KDR (698293): vascular endothelial growth factor receptor 2 [K05098; EC 2.7.10.1]
  MET (704562): hepatocyte growth factor receptor precursor [K05099; EC 2.7.10.1]
  VEGFA (574209): vascular endothelial growth factor A isoform 1 precursor [K05448]
  VEGFC (699502): vascular endothelial growth factor C precursor [K05449]
  VEGFD (712654): vascular endothelial growth factor D [K05449]
  PDGFC (700236): platelet-derived growth factor C [K05450]
  PDGFD (704310): platelet-derived growth factor D isoform X2 [K05450]
  IGF1 (698444): insulin-like growth factor I precursor [K05459]
  HGF (708316): hepatocyte growth factor isoform X3 [K05460]
  LAMC1 (715265): laminin subunit gamma-1 [K05635]
  LAMB1 (702111): laminin subunit beta-1 isoform X2 [K05636]
  LAMA2 (715394): laminin subunit alpha-2 isoform X1 [K05637]
  LAMA1 (722472): LOW QUALITY PROTEIN: laminin subunit alpha-1 [K05637]
  CDH1 (704387): cadherin-1 [K05689]
  ACTB (574285): actin, cytoplasmic 1 [K05692]
  705671: actin, cytoplasmic 2-like [K05692]
  ACTG1 (713687): actin, cytoplasmic 2 [K05692]
  ACTN4 (693666): alpha-actinin-4 [K05699]
  ACTN1 (711994): alpha-actinin-1 isoform X1 [K05699]
  VCL (721921): vinculin isoform X1 [K05700]
  SRC (701057): proto-oncogene tyrosine-protein kinase Src [K05704; EC 2.7.10.2]
  FN1 (613269): fibronectin isoform X1 [K05717]
  ITGAL (711945): integrin alpha-L isoform X2 [K05718]
  ITGB1 (574312): integrin beta-1 isoform X1 [K05719]
  PTK2 (700634): focal adhesion kinase 1 isoform X8 [K05725; EC 2.7.10.2]
  ARHGEF6 (693976): rho guanine nucleotide exchange factor 6 [K05729]
  PXN (696336): paxillin isoform X1 [K05760]
  COL1A1 (574201): collagen alpha-1(I) chain isoform X1 [K06236]
  COL1A2 (700359): collagen alpha-2(I) chain precursor [K06236]
  COL4A2 (100429807): collagen alpha-2(IV) chain isoform X1 [K06237]
  COL4A1 (700281): collagen alpha-1(IV) chain [K06237]
  COL4A6 (703707): collagen alpha-6(IV) chain isoform X1 [K06237]
  COL4A5 (703814): collagen alpha-5(IV) chain isoform X1 [K06237]
  COL4A4 (708287): collagen alpha-4(IV) chain isoform X1 [K06237]
  COL4A3 (712444): collagen alpha-3(IV) chain isoform X1 [K06237]
  693357: collagen alpha-4(VI) chain-like isoform X1 [K06238]
  COL6A3 (694701): collagen alpha-3(VI) chain isoform X4 [K06238]
  COL6A2 (709493): collagen alpha-2(VI) chain isoform X2 [K06238]
  COL6A6 (719319): collagen alpha-6(VI) chain isoform X1 [K06238]
  COL6A5 (719331): collagen alpha-5(VI) chain [K06238]
  COL6A1 (721855): collagen alpha-1(VI) chain [K06238]
  LAMA5 (100430603): laminin subunit alpha-5 [K06240]
  LAMA3 (701313): laminin subunit alpha-3 isoform X1 [K06240]
  LAMA4 (696685): laminin subunit alpha-4 isoform X1 [K06241]
  LAMB2 (707892): laminin subunit beta-2 precursor [K06243]
  LAMB3 (720945): laminin subunit beta-3 isoform X1 [K06244]
  LAMB4 (702225): laminin subunit beta-4 isoform X1 [K06245]
  LAMC2 (715212): laminin subunit gamma-2 [K06246]
  LAMC3 (722430): laminin subunit gamma-3 [K06247]
  CHAD (702601): chondroadherin [K06248]
  RELN (696372): reelin isoform X3 [K06249; EC 3.4.21.-]
  SPP1 (704930): osteopontin precursor [K06250]
  VTN (708499): vitronectin [K06251]
  TNC (702720): tenascin isoform X1 [K06252]
  TNN (708587): tenascin-N isoform X1 [K06252]
  TNR (708707): tenascin-R [K06252]
  TNXB (716998): tenascin-X isoform X7 [K06252]
  IBSP (701835): bone sialoprotein 2 [K06253]
  TLN1 (696298): talin-1 isoform X1 [K06271]
  TLN2 (705008): talin-2 isoform X1 [K06271]
  ILK (709944): integrin-linked protein kinase [K06272; EC 2.7.11.1]
  PARVA (703481): alpha-parvin isoform X1 [K06275]
  PARVG (712624): gamma-parvin isoform X2 [K06275]
  PARVB (715859): beta-parvin isoform X1 [K06275]
  ITGAM (714832): integrin alpha-M isoform X3 [K06461]
  ITGAX (100427850): integrin alpha-X isoform X1 [K06462]
  ITGB2 (710577): integrin beta-2 isoform X1 [K06464]
  ITGA2B (714955): integrin alpha-IIb isoform X2 [K06476]
  ITGA1 (703456): integrin alpha-1 [K06480]
  ITGA2 (703572): integrin alpha-2 precursor [K06481]
  ITGA3 (700962): integrin alpha-3 isoform X1 [K06482]
  ITGA4 (704745): integrin alpha-4 [K06483]
  ITGA5 (574315): integrin alpha-5 [K06484]
  ITGA6 (697643): integrin alpha-6 precursor [K06485]
  ICAM3 (715298): intercellular adhesion molecule 3 precursor [K06486]
  ITGAV (707756): integrin alpha-V precursor [K06487]
  ICAM1 (712280): intercellular adhesion molecule 1 precursor [K06490]
  ITGB3 (717379): integrin beta-3 [K06493]
  ICAM2 (574158): intercellular adhesion molecule 2 precursor [K06523]
  ITGAE (721483): integrin alpha-E [K06524]
  ITGB4 (703770): integrin beta-4 isoform X4 [K06525]
  VCAM1 (712036): vascular cell adhesion protein 1 [K06527]
  ITGA7 (707279): integrin alpha-7 isoform X1 [K06583]
  ITGA8 (698888): integrin alpha-8 isoform X1 [K06584]
  ITGA9 (106992270): integrin alpha-9 [K06585]
  ITGA10 (100428484): integrin alpha-10 isoform X3 [K06586]
  ITGA11 (694090): integrin alpha-11 [K06587]
  ITGB5 (715710): integrin beta-5 precursor [K06588]
  ITGB6 (700454): integrin beta-6 isoform X1 [K06589]
  ITGB7 (699405): integrin beta-7 [K06590]
  ITGB8 (707247): integrin beta-8 precursor [K06591]
  ITGAD (714931): integrin alpha-D isoform X5 [K06594]
  MADCAM1 (721034): mucosal vascular addressin cell adhesion molecule 1 [K06779]
  NPNT (694470): nephronectin isoform X3 [K06824]
  FBN1 (714451): fibrillin-1 [K06825]
  MTOR (106992736): serine/threonine-protein kinase mTOR [K07203; EC 2.7.11.1]
  RAC2 (696709): ras-related C3 botulinum toxin substrate 2 [K07860]
  RAC3 (719305): ras-related C3 botulinum toxin substrate 3 isoform X1 [K07861]
  COL9A2 (694248): collagen alpha-2(IX) chain isoform X2 [K08131]
  COL9A1 (714809): collagen alpha-1(IX) chain isoform X4 [K08131]
  COL9A3 (719943): collagen alpha-3(IX) chain isoform X2 [K08131]
  CCND2 (710379): G1/S-specific cyclin-D2 [K10151]
  CCND3 (695215): G1/S-specific cyclin-D3 [K10152]
  TGFB1 (106992315): transforming growth factor beta-1 proprotein isoform X2 [K13375]
  THBS1 (705413): thrombospondin-1 [K16857]
  VEGFB (722115): vascular endothelial growth factor B isoform X2 [K16858]
  PGF (701219): placenta growth factor isoform X2 [K16859]
  FERMT1 (718297): fermitin family homolog 1 [K17082]
  FERMT2 (693958): kindlin 2 [K17083]
  FERMT3 (722120): fermitin family homolog 3 [K17084]
  PDGFB (703173): platelet-derived growth factor subunit B [K17386]
  COL2A1 (704851): collagen alpha-1(II) chain isoform X2 [K19719]
  NCK2 (713287): cytoplasmic protein NCK2 isoform X2 [K19862]
  DMP1 (701692): dentin matrix acidic phosphoprotein 1 [K23328]
  LIMS1 (694116): LIM and senescent cell antigen-like-containing domain protein 1/2 [K23354]
  LIMS2 (699463): LIM and senescent cell antigen-like-containing domain protein 1/2 [K23354]
  FRAS1 (697358): extracellular matrix protein FRAS1 isoform X2 [K23379]
  FREM2 (696113): FRAS1-related extracellular matrix protein 2 isoform X1 [K23380]
  FREM1 (713874): FRAS1-related extracellular matrix protein 1 isoform X1 [K23380]
  DSPP (701581): dentin sialophosphoprotein [K23573]
  FLNB (702732): filamin-B isoform X1 [K27392]

The pathway described above: Integrin signaling - Macaca mulatta (rhesus monkey)
KEGG pathway mcc04518
